Inhba
Organism: Rattus norvegicus
Protein name: Inhibin beta A chain

Receptors in cell-cell communication lists:
Acvr1 (Activin receptor type-1): listed by ConnectomeDB2025; inferred from the human pair; PMID 32515349
Acvr1b (Activin receptor type-1B): listed by ConnectomeDB2025; inferred from the human pair; PMID 15196700, 32515349
Acvr1c (Activin receptor type-1C): listed by ConnectomeDB2025; inferred from the human pair; PMID 15196700
Acvr2a (Activin receptor type-2A): listed by ConnectomeDB2025; inferred from the human pair; PMID 15196700, 35643319, 9032295
Acvr2b (Activin receptor type-2B): listed by ConnectomeDB2025; inferred from the human pair; PMID 9202237
Bmpr2: listed by ConnectomeDB2025; inferred from the human pair; PMID 12493742, 35643319
Eng: listed by ConnectomeDB2025; inferred from the human pair; PMID 9872992
Tgfbr3 (Transforming growth factor beta receptor type 3): listed by ConnectomeDB2025; inferred from the human pair; PMID 10746731